UMP biosynthesis via de novo pathway in Actinomyces bowdenii

Class: Pyrimidine metabolism. Proteins placed by automatic annotation (unreviewed entries).

Sub-pathway: (S)-dihydroorotate from bicarbonate
Step 1 of 3: carbamoyl-phosphate synthase (glutamine-hydrolyzing) (EC 6.3.5.5); glutaminase (EC 3.5.1.2). Genes: carA (EII10_10200, A0A3P1UXR3)
  hydrogencarbonate + L-glutamine + 2 ATP + H2O = carbamoyl phosphate + L-glutamate + 2 ADP + phosphate + 2 H(+) [RHEA:18633]
  L-glutamine + H2O = L-glutamate + NH4(+) [RHEA:15889]
Step 1 of 3: carbamoyl-phosphate synthase (glutamine-hydrolyzing) (EC 6.3.5.5); carbamoyl-phosphate synthase (ammonia) (EC 6.3.4.16). Genes: carB (EII10_10205, A0A3P1UX59)
  hydrogencarbonate + L-glutamine + 2 ATP + H2O = carbamoyl phosphate + L-glutamate + 2 ADP + phosphate + 2 H(+) [RHEA:18633]
  hydrogencarbonate + NH4(+) + 2 ATP = carbamoyl phosphate + 2 ADP + phosphate + 2 H(+) [RHEA:18029]
Step 2 of 3: aspartate carbamoyltransferase (EC 2.1.3.2). Genes: pyrB (EII10_10190, A0A3P1UYW8)
  carbamoyl phosphate + L-aspartate = N-carbamoyl-L-aspartate + phosphate + H(+) [RHEA:20013]
Step 3 of 3: dihydroorotase (EC 3.5.2.3). Genes: pyrC (EII10_10195, A0A3P1UY25)
  (S)-dihydroorotate + H2O = N-carbamoyl-L-aspartate + H(+) [RHEA:24296]

Sub-pathway: orotate from (S)-dihydroorotate (quinone route)
Step 1 of 1: dihydroorotate dehydrogenase (quinone) (EC 1.3.5.2). Genes: pyrD (EII10_06975, A0A3P1V516)
  (S)-dihydroorotate + a quinone = orotate + a quinol [RHEA:30187]

Sub-pathway: UMP from orotate
Step 1 of 2: orotate phosphoribosyltransferase (EC 2.4.2.10). Genes: pyrE (EII10_02220, A0A3P1VBQ4)
  orotidine 5'-phosphate + diphosphate = orotate + 5-phospho-alpha-D-ribose 1-diphosphate [RHEA:10380]
Step 2 of 2: orotidine-5'-phosphate decarboxylase (EC 4.1.1.23). Genes: pyrF (EII10_10210, A0A3P1UW57)
  orotidine 5'-phosphate + H(+) = UMP + CO2 [RHEA:11596]

Not placed at a step:
Other members. Genes: EII10_03795 (A0A3P1V969)
